A KEGG organism pathway
Organism: Altererythrobacter rubellus (Prokaryotes > Bacteria > Alphaproteobacteria > Altererythrobacter)
Genes are placed on KEGG's reference pathway by orthology. The organism may not use every step.
Only part of this genome's gene assignments is listed here.

Reaction sequence 1 (genes listed for only part of it)
Step 1: D-Erythrose 4-phosphate <=> 4-Phospho-D-erythronate. Reaction R01825.
Step 2: 4-Phospho-D-erythronate <=> 2-Oxo-3-hydroxy-4-phosphobutanoate. Reaction R04210.
Step 3: 2-Oxo-3-hydroxy-4-phosphobutanoate <=> O-Phospho-4-hydroxy-L-threonine. O-Phospho-4-hydroxy-L-threonine + 2-Oxoglutarate <=> 2-Oxo-3-hydroxy-4-phosphobutanoate + L-Glutamate (R05085, EC 2.6.1.52). Catalysed by phosphoserine aminotransferase: QQX03_05855.
Step 4: O-Phospho-4-hydroxy-L-threonine => 2-Amino-3-oxo-4-phosphonooxybutyrate. O-Phospho-4-hydroxy-L-threonine + NAD+ <=> 2-Amino-3-oxo-4-phosphonooxybutyrate + NADH + H+ (R05681, EC 1.1.1.262). Catalysed by 4-hydroxythreonine-4-phosphate dehydrogenase: pdxA (QQX03_04940).
Step 5: 2-Amino-3-oxo-4-phosphonooxybutyrate => 3-Amino-2-oxopropyl phosphate. 2-Amino-3-oxo-4-phosphonooxybutyrate <=> 3-Amino-2-oxopropyl phosphate + CO2 (R07406, EC 1.1.1.262). Catalysed by 4-hydroxythreonine-4-phosphate dehydrogenase: pdxA.
Step 6: 3-Amino-2-oxopropyl phosphate => Pyridoxine phosphate. Reaction R05838.
Step 7: Pyridoxine phosphate => Pyridoxal phosphate. Pyridoxine phosphate + Oxygen <=> Hydrogen peroxide + Pyridoxal phosphate (R00278, EC 1.4.3.5). Catalysed by pyridoxamine 5'-phosphate oxidase: pdxH (QQX03_02310).

Further reactions
* O-Phospho-4-hydroxy-L-threonine => 4-Hydroxy-L-threonine. O-Phospho-4-hydroxy-L-threonine + H2O <=> 4-Hydroxy-L-threonine + Orthophosphate (R05086, EC 4.2.3.1). Catalysed by threonine synthase: thrC (QQX03_06435).
* Pyridoxine <=> Pyridoxal. Pyridoxine + Oxygen <=> Pyridoxal + Hydrogen peroxide (R01711, EC 1.4.3.5). Catalysed by pyridoxamine 5'-phosphate oxidase: pdxH.
* Pyridoxamine phosphate => Pyridoxal phosphate. Pyridoxamine phosphate + H2O + Oxygen <=> Pyridoxal phosphate + Ammonia + Hydrogen peroxide (R00277, EC 1.4.3.5). Catalysed by pyridoxamine 5'-phosphate oxidase: pdxH.
* Pyridoxamine <=> Pyridoxal. Pyridoxamine + H2O + Oxygen <=> Pyridoxal + Ammonia + Hydrogen peroxide (R01710, EC 1.4.3.5). Catalysed by pyridoxamine 5'-phosphate oxidase: pdxH.

The pathway described above: Vitamin B6 metabolism - Altererythrobacter rubellus
KEGG pathway arue00750
Class: Metabolism > Metabolism of cofactors and vitamins
